Glycerophospholipid metabolism - Chlamydia felis Fe/C-56
KEGG pathway cfe00564
Organism: Chlamydia felis Fe/C-56 (Prokaryotes > Bacteria > Chlamydiota > Chlamydia)
Projected from a reference pathway through KEGG orthologs, so not all of it need apply to this organism.
Class: Metabolism > Lipid metabolism

[Phosphatidylethanolamine (PE) biosynthesis, PA => PS => PE (module M00093, complete in this genome)]
Step 1: Phosphatidate => CDP-diacylglycerol. CTP + Phosphatidate <=> Diphosphate + CDP-diacylglycerol (R01799, EC 2.7.7.41). Catalysed by phosphatidate cytidylyltransferase: cdsA (CF0832).
Step 2: CDP-diacylglycerol => Phosphatidylserine. CDP-diacylglycerol + L-Serine <=> CMP + Phosphatidylserine (R01800, EC 2.7.8.8). Catalysed by CDP-diacylglycerol---serine O-phosphatidyltransferase: pssA (CF0235).
Step 3: Phosphatidylserine => Phosphatidylethanolamine. Phosphatidylserine <=> Phosphatidylethanolamine + CO2 (R02055, EC 4.1.1.65). Catalysed by phosphatidylserine decarboxylase: psdD (CF0087).

[Further reactions]
sn-Glycerol 3-phosphate <=> Glycerone phosphate. sn-Glycerol 3-phosphate + NAD+ <=> Glycerone phosphate + NADH + H+ (R00842, EC 1.1.1.94). Catalysed by glycerol-3-phosphate dehydrogenase (NAD(P)+): gpdA (CF0102).
1-Acyl-sn-glycerol 3-phosphate => Phosphatidate. Phosphatidate + CoA <=> 1-Acyl-sn-glycerol 3-phosphate + Acyl-CoA (R02241, EC 2.3.1.51). Catalysed by 1-acyl-sn-glycerol-3-phosphate acyltransferase: sga (CF0168), plsC (CF0834).
sn-Glycerol 3-phosphate <=> Glycerone phosphate. sn-Glycerol 3-phosphate + NADP+ <=> Glycerone phosphate + NADPH + H+ (R00844, EC 1.1.1.94). Catalysed by glycerol-3-phosphate dehydrogenase (NAD(P)+): gpdA.
sn-Glycerol 3-phosphate => 1-Acyl-sn-glycerol 3-phosphate. sn-Glycerol 3-phosphate + Acyl-CoA <=> 1-Acyl-sn-glycerol 3-phosphate + CoA (R00851, EC 2.3.1.15). Catalysed by glycerol-3-phosphate O-acyltransferase: plsB (CF0204).
CDP-diacylglycerol => Phosphatidylglycerophosphate. CDP-diacylglycerol + sn-Glycerol 3-phosphate <=> CMP + Phosphatidylglycerophosphate (R01801, EC 2.7.8.5). Catalysed by CDP-diacylglycerol---glycerol-3-phosphate 3-phosphatidyltransferase: pgsA2 (CF0192), pgsA1 (CF0881).

[Modules complete in this genome]
Phosphatidylethanolamine (PE) biosynthesis, PA => PS => PE (M00093)
